Tetrahydrofolate interconversion in Planctopirus ephydatiae

Class: One-carbon metabolism. Proteins placed by automatic annotation (unreviewed entries).

Member: glycine hydroxymethyltransferase (EC 2.1.2.1). Genes: glyA (Spb1_29620, A0A518GQZ7)
  (6R)-5,10-methylene-5,6,7,8-tetrahydrofolate + glycine + H2O = (6S)-5,6,7,8-tetrahydrofolate + L-serine [RHEA:15481]
Member: methylenetetrahydrofolate reductase (NADH) (EC 1.5.1.54); methylenetetrahydrofolate reductase [NAD(P)H] (EC 1.5.1.20). Genes: metF (Spb1_05610, A0A518GJB9)
  (6S)-5-methyl-5,6,7,8-tetrahydrofolate + NAD(+) = (6R)-5,10-methylene-5,6,7,8-tetrahydrofolate + NADH + H(+) [RHEA:19821]
Member: methenyltetrahydrofolate cyclohydrolase (EC 3.5.4.9); methylenetetrahydrofolate dehydrogenase (NADP(+)) (EC 1.5.1.5). Genes: folD (Spb1_00270, A0A518GHT8)
  (6R)-5,10-methenyltetrahydrofolate + H2O = (6R)-10-formyltetrahydrofolate + H(+) [RHEA:23700]
  (6R)-5,10-methylene-5,6,7,8-tetrahydrofolate + NADP(+) = (6R)-5,10-methenyltetrahydrofolate + NADPH [RHEA:22812]
